One subsystem of 9755 (GEMsforTrophicLevels), a genome-scale metabolic model of Physeter macrocephalus: 18 reactions.

- NADP+ [cytosol] + NADPH [nucleus] <=> NADP+ [nucleus] + NADPH [cytosol]. HMR_9725, no gene assigned.
- 11-cis-retinol [cytosol] + 18-hydroxy-all-trans-retinoate [cytosol] + 18-hydroxy-all-trans-retinoate [endoplasmic reticulum] + 4-hydroxyvitamin A1 [cytosol] + 4-hydroxyvitamin A1 [endoplasmic reticulum] + 4-OH-13-cis-retinal [cytosol] + 4-OH-13-cis-retinal [endoplasmic reticulum] + 4-OH-retinal [cytosol] + 4-OH-retinal [endoplasmic reticulum] + 4-oxo-13-cis-retinoate [endoplasmic reticulum] + 4-oxo-9-cis-retinal [cytosol] + 4-oxo-9-cis-retinal [endoplasmic reticulum] + 4-oxo-9-cis-retinoyl-beta-glucuronide [cytosol] + 4-oxo-9-cis-retinoyl-beta-glucuronide [endoplasmic reticulum] + 4-oxo-all-trans-retinoate [cytosol] + 4-oxo-all-trans-retinoate [endoplasmic reticulum] + 4-oxoretinol [cytosol] + 5,8-epoxy-13-cis-retinoate [cytosol] + 9-cis-retinol [cytosol] + N-retinylidene-N-retinylethanolamine [cytosol] => vitamin A derivatives [cytosol]. vitaminA, no gene assigned.
- [protein]-N6-(lipoyl)lysine [cytosol] + biotin [cytosol] + CoA [cytosol] + cobamide-coenzyme [mitochondria] + cytochrome-C [mitochondria] + FADH2 [cytosol] + L-carnitine [cytosol] + NADH [cytosol] + NADPH [cytosol] + riboflavin [cytosol] + tetrahydrobiopterin [cytosol] + THF [cytosol] + ubiquinol [mitochondria] + 0.1 vitamin A derivatives [cytosol] + 0.1 vitamin D derivatives [cytosol] + 0.1 vitamin E derivatives [cytosol] => cofactors and vitamins [cytosol]. cofactors_vitamins, no gene assigned.
- alanine [cytosol] + arginine [cytosol] + asparagine [cytosol] + aspartate [cytosol] + cholesterol [cytosol] + cholesterol-ester pool [endoplasmic reticulum] + CL pool [cytosol] + cysteine [cytosol] + DNA [nucleus] + DNA-5-methylcytosine [nucleus] + glutamate [cytosol] + glutamine [cytosol] + glycine [cytosol] + histidine [cytosol] + isoleucine [cytosol] + leucine [cytosol] + lipid droplet [cytosol] + lysine [cytosol] + methionine [cytosol] + phenylalanine [cytosol] + phosphatidate-LD-TAG pool [cytosol] + PI pool [cytosol] + proline [cytosol] + RNA [cytosol] + serine [cytosol] + SM pool [cytosol] + threonine [cytosol] + tryptophan [cytosol] + tyrosine [cytosol] + valine [cytosol] + glycogen [cytosol] + cofactors and vitamins [cytosol] => biomass [cytosol]. biomass_components, no gene assigned. Closed in the default model.
- 0.0031466 1,2-diacylglycerol-LD-TAG pool [cytosol] + 0.0012642 2-lysolecithin pool [cytosol] + 0.11871 alanine [cytosol] + 0.0009274 arginine [cytosol] + 0.012056 asparagine [cytosol] + 0.69277 aspartate [cytosol] + 0.0082708 cholesterol [cytosol] + 0.0065713 cholesterol-ester pool [endoplasmic reticulum] + 0.00057356 CL pool [cytosol] + 0.0012056 cysteine [cytosol] + 0.007581 DNA [nucleus] + 0.16786 glutamate [cytosol] + 0.19104 glutamine [cytosol] + 0.13911 glycine [cytosol] + 0.028749 histidine [cytosol] + 0.0037096 isoleucine [cytosol] + 0.011129 leucine [cytosol] + 0.009274 lysine [cytosol] + 0.0018548 methionine [cytosol] + 0.017171 PC-LD pool [cytosol] + 0.020051 PE-LD pool [cytosol] + 0.0037096 phenylalanine [cytosol] + 0.016414 phosphatidate-LD-TAG pool [cytosol] + 0.0030972 PI pool [cytosol] + 0.017992 proline [cytosol] + 0.005891 PS-LD pool [cytosol] + 0.0308145 RNA [cytosol] + 0.037096 serine [cytosol] + 0.0024143 SM pool [cytosol] + 0.027482 TAG-LD pool [cytosol] + 0.020403 threonine [cytosol] + 0.0009274 tryptophan [cytosol] + 0.0055644 tyrosine [cytosol] + 0.012056 valine [cytosol] + 0.26551 glycogen [cytosol] + 0.001 cofactors and vitamins [cytosol] + 0.0038601 1-acylglycerol-3P pool [cytosol] => biomass [cytosol]. HMR Biomass Renal Cancer Reaction (EC 2.5.1.18), no gene assigned. Closed in the default model.
- 24-oxo-1alpha,23,25-trihydroxyvitamin D3 [cytosol] + 24-oxo-1alpha,23,25-trihydroxyvitamin D3 [mitochondria] + 25-hydroxyvitamin D3-26,23-lactone [cytosol] + 25-hydroxyvitamin D3-26,23-lactone [mitochondria] => vitamin D derivatives [cytosol]. vitaminD, no gene assigned.
- 3-carboxy-alpha-chromanol + gamma-CEHC-glucuronide => vitamin E derivatives in the cytosol. vitaminE, no gene assigned.
- (1aalpha,2beta,3alpha,11calpha)-1a,2,3,11c-tetrahydro-6,11-dimethylbenzo[6,7]phenanthro[3,4-b]oxirene-2,3-diol [cytosol] + (1R)-hydroxy-(2R)-glutathionyl-1,2-dihydronaphthalene [cytosol] + (1S)-hydroxy-(2S)-glutathionyl-1,2-dihydronaphthalene [cytosol] + 1,2-dihydroxy-3,4-epoxy-1,2,3,4-tetrahydronaphthalene [cytosol] + 1,2-naphthoquinone [cytosol] + 1,4-naphthoquinone [cytosol] + 1-naphthylamine [cytosol] + 1-nitro-5,6-dihydroxy-dihydronaphthalene [cytosol] + 1-nitro-5-glutathionyl-6-hydroxy-5,6-dihydronaphthalene [cytosol] + 1-nitro-5-hydroxy-6-glutathionyl-5,6-dihydronaphthalene [cytosol] + 1-nitro-7-glutathionyl-8-hydroxy-7,8-dihydronaphthalene [cytosol] + 1-nitro-7-hydroxy-8-glutathionyl-7,8-dihydronaphthalene [cytosol] + 2,2-dichloro-1,1-ethanediol [cytosol] + 2,3-dihydro-2-S-glutathionyl-3-hydroxy bromobenzene [cytosol] + 2-bromophenol [cytosol] + 3,4-dihydro-3-hydroxy-4-S-glutathionyl bromobenzene [cytosol] + 3-succinoylpyridine [cytosol] + 4-(methylnitrosamino)-1-(1-oxido-3-pyridinyl)-1-butanone [cytosol] + 4-(methylnitrosamino)-1-(3-pyridyl)-1-butanol glucuronide [cytosol] + 4-(methylnitrosamino)-1-(3-pyridyl-N-oxide)-1-butanol [cytosol] + 4,5-dihydro-4-hydroxy-5-S-glutathionyl-benzo[a]pyrene [cytosol] + 4-bromo-3,5-cyclohexadiene-1,2-dione [cytosol] + 6-[2,3-dihydroxy-1-(hydroxymethyl)propyl]-1,2-dihydro-7-hydroxy-9-methoxy-cyclopenta[c][1]benzopyran-3,4-dione [cytosol] + 7,8-dihydro-7-hydroxy-8-S-glutathionyl-benzo[a]pyrene [cytosol] + 7-hydroxymethyl-12-methylbenz[a]anthracene sulfate [cytosol] + 9-hydroxybenzo[a]pyrene-4,5-oxide [cytosol] + aflatoxin B1-endo-8,9-epoxide [cytosol] + aflatoxin B1-exo-8,9-epoxide-GSH [cytosol] + aflatoxin M1-8,9-epoxide [cytosol] + aflatoxin Q1 [cytosol] + benzo[a]pyrene-7,8-dihydrodiol-9,10-oxide [cytosol] + dichloroacetate [cytosol] + gamma-hydroxy-3-pyridinebutanoate [cytosol] + 2 hydrobromic acid [cytosol] + hydrochloride [cytosol] + nitrogen [cytosol] + NNAL-N-glucuronide [cytosol] + N-nitrosomethanamine [cytosol] + S-(1,2-dichlorovinyl)glutathione [cytosol] + S-(2,2-dichloro-1-hydroxy)ethyl glutathione [cytosol] + S-(2-hydroxyethyl)glutathione [cytosol] + trans-5,6-dihydro-5,6-dihydroxy-7,12-dimethylbenz[a]anthracene [cytosol] + trichloroethanol glucuronide [cytosol] => xenobiotics [extracellular]. xenobiotics, no gene assigned.
- (11R)-HPETE [cytosol] + (13E)-11alpha-hydroxy-9,15-dioxoprost-13-enoate [cytosol] + (13E)-tetranor-16-carboxy-LTE4 [peroxisome] + (18R)-hydroxy-(5Z,8Z,11Z,14Z,16E)-eicosapentaenoic acid [cytosol] + 10,11-dihydro-12R-hydroxy-LTC4 [cytosol] + 10,11-dihydro-12R-hydroxy-LTC4 [mitochondria] + 10,11-dihydro-12R-hydroxy-LTC4 [peroxisome] + 10-HETE [cytosol] + 10-HETE [endoplasmic reticulum] + 10-hydroxy-octadec-(12Z)-enoate-9-beta-D-glucuronide [cytosol] + 10-hydroxy-octadec-(12Z)-enoate-9-beta-D-glucuronide [endoplasmic reticulum] + 11,12,15-THETA [cytosol] + 11,12-DHET [cytosol] + 11,12-dihydroxy-(5E,7E,9E,14Z)-eicosatetraenoate [cytosol] + 11,14,15-THETA [cytosol] + 11,15-cyclo-8,12,14-trihydroxy-(5Z,9E)-eicosadienoic acid [cytosol] + 11beta-hydroxyandrost-4-ene-3,17-dione [cytosol] + 11beta-hydroxyandrost-4-ene-3,17-dione [mitochondria] + 11beta-hydroxyandrost-4-ene-3,17-dione [endoplasmic reticulum] + 11-dehydro-thromboxane B2 [cytosol] + 11-HETE [cytosol] + 11-HpODE [cytosol] + 11-trans-LTE4 [cytosol] + 12(R)-HPETE [cytosol] + 12(S)-HHT [cytosol] + 12,20-diHETE [cytosol] + 12,20-diHETE [endoplasmic reticulum] + 12,20-dioxo-LTB4 [cytosol] + 12-epi-LTB4 [cytosol] + 12-hetre [cytosol] + 12-hydroperoxyeicosatetraenoate-glyceryl-ester [cytosol] + 12-hydroxy-13-O-D-glucuronoside-octadec-(9Z)-enoate [cytosol] + 12-hydroxy-13-O-D-glucuronoside-octadec-(9Z)-enoate [endoplasmic reticulum] + 12-hydroxy-arachidonate [endoplasmic reticulum] + 12-O-D-glucuronoside-13-hydroxyoctadec-(9Z)-enoate [cytosol] + 12-O-D-glucuronoside-13-hydroxyoctadec-(9Z)-enoate [endoplasmic reticulum] + 12-oxo-10,11-dihydro-20-COOH-LTB4 [cytosol] + 12-oxo-10,11-dihydro-20-COOH-LTB4 [endoplasmic reticulum] + 12-oxo-c-LTB3 [endoplasmic reticulum] + 12-oxoETE [cytosol] + 13(S)-HODE [cytosol] + 13,14-dihydro-15-keto-PGD2 [cytosol] + 13,14-dihydro-lipoxin A4 [cytosol] + 13-cis-retinoyl-beta-D-glucuronide [endoplasmic reticulum] + 13-HETE [cytosol] + 14,15-DHET [cytosol] + 14,15-EET [endoplasmic reticulum] + 15(S)-HEPE [cytosol] + 15(S)-HETrE [cytosol] + 15-deoxy-delta-12,14-PGD2 [cytosol] + 15-deoxy-delta-12,14-PGJ2 [cytosol] + 15-deoxy-PGD2 [cytosol] + 15-epi-lipoxin A4 [cytosol] + 15-epi-lipoxin A4 [peroxisome] + 15-epi-lipoxin A4 [endoplasmic reticulum] + 15-epi-lipoxin A5 [cytosol] + 15-epi-lipoxin A5 [peroxisome] + 15-epi-lipoxin A5 [endoplasmic reticulum] + 15-epi-lipoxin B4 [cytosol] + 15-epi-lipoxin B4 [peroxisome] + 15-epi-lipoxin B4 [endoplasmic reticulum] + 15-epi-lipoxin B5 [cytosol] + 15-epi-lipoxin B5 [peroxisome] + 15-epi-lipoxin B5 [endoplasmic reticulum] + 15-keto-prostaglandin F2alpha [cytosol] + 15-oxo-prostaglandin E2-glyceryl ester [cytosol] + 16(R)-HETE [cytosol] + 16,18-oxo-18-CoA-dinor-LTE4 [peroxisome] + 17-HETE [cytosol] + 18-COOH-LTB4 [mitochondria] + 18-COOH-LTE4 [peroxisome] + 18-HETE [cytosol] + 18-hydroxy-arachidonate [endoplasmic reticulum] + 19(S)-HETE [cytosol] + 20-hydroxy-5S-HETE [cytosol] + 20-hydroxy-LTB5 [cytosol] + 20-hydroxy-LTB5 [endoplasmic reticulum] + 20-OH-hepoxilin A3 [cytosol] + 20-OH-hepoxilin A3 [endoplasmic reticulum] + 20-trihydroxy-LTB4 [cytosol] + 3(S),10(R)-OH-octadeca-6-trans-4,12-cis-trienoate [mitochondria] + 3(S),10(R)-OH-octadeca-6-trans-4,12-cis-trienoate [peroxisome] + 5(S),6(S)-epoxy-15(R)-HEPE [nucleus] + 5(S)-HEPE [peroxisome] + 5(S)-HpEPE [nucleus] + 5,12,18R-TriHEPE [cytosol] + 5,12,20-TriHETE [cytosol] + 5,12-dihydroxy-(6E)-LTB5 [cytosol] + 5,15-DiHETE [cytosol] + 5,6-DHET [cytosol] + 5,6-EET [endoplasmic reticulum] + 5,6-epoxy-(8Z)-tetradecenoic acid [cytosol] + 5-oxo-12(R)-hydroxy-eicosa-(8E,10E,14Z)-trienoyl-CoA [cytosol] + 5-oxo-12(R)-hydroxy-eicosa-(8E,10E,14Z)-trienoyl-CoA [endoplasmic reticulum] + 5-oxo-12(S)-hydroxy-eicosa-(8E,10E,14Z)-trienoyl-CoA [cytosol] + 5-oxo-12(S)-hydroxy-eicosa-(8E,10E,14Z)-trienoyl-CoA [endoplasmic reticulum] + 6,7-dihydro-12-epi-LTB4 [cytosol] + 6,7-dihydro-12-epi-LTB4 [mitochondria] + 6,7-dihydro-12-epi-LTB4 [peroxisome] + 6,7-dihydro-LTB4 [cytosol] + 6,7-dihydro-LTB4 [mitochondria] + 6,7-dihydro-LTB4 [peroxisome] + 6,7-dihydro-LTB4 [endoplasmic reticulum] + 6-oxo-prostaglandin E1 [cytosol] + 6-oxo-prostaglandin F1alpha [endoplasmic reticulum] + 6-trans-12-epi-LTB4 [cytosol] + 6-trans-12-epi-LTB4 [mitochondria] + 6-trans-12-epi-LTB4 [peroxisome] + 6-trans-LTB4 [cytosol] + 6-trans-LTB4 [mitochondria] + 6-trans-LTB4 [peroxisome] + 7-HETE [cytosol] + 8(S)-HETE [cytosol] + 8,9-DHET [cytosol] + 8,9-EET [endoplasmic reticulum] + 8,9-epoxy-(5Z)-tetradecenoic acid [cytosol] + 8-HETE [cytosol] + 9-HETE [cytosol] + hepoxilin A3-c [cytosol] + hepoxilin A3-c [peroxisome] + leukotriene D5 [cytosol] + lipoxin A4 [nucleus] + lipoxin A4 [peroxisome] + lipoxin A4 [endoplasmic reticulum] + lipoxin B4 [peroxisome] + lipoxin B4 [endoplasmic reticulum] + malonic-dialdehyde [cytosol] + N-acetyl-LTE4 [cytosol] + N-acetyl-LTE4 [nucleus] + omega-carboxy-trinor-LTB4 [mitochondria] + omega-carboxy-trinor-LTB4 [peroxisome] + prostaglandin E2 [endoplasmic reticulum] + prostaglandin E3 [nucleus] + prostaglandin H1 [endoplasmic reticulum] + prostaglandin J2 [endoplasmic reticulum] + prostaglandin-PGB2-glyceryl ester [cytosol] + prostaglandin-PGE2-1-glyceryl ester [cytosol] + prostaglandin-PGE2-3-glyceryl ester [cytosol] + S-(11-hydroxy-9-deoxy-delta12-PGD2)-glutathione [cytosol] + S-(11-OH-9-deoxy-delta9,12-PGD2)-glutathione [cytosol] + S-(PGA1)-glutathione [cytosol] + S-(PGA2)-glutathione [cytosol] + S-(PGJ2)-glutathione [cytosol] + trioxilin A3 [cytosol] + trioxilin A3 [peroxisome] + trioxilin A3 [endoplasmic reticulum] + trioxilin B3 [cytosol] => arachidonate derivatives [extracellular]. arachidonates, no gene assigned.
- 16alpha-hydroxyestrone [cytosol] + 16alpha-hydroxyestrone [endoplasmic reticulum] + 19-hydroxytestosterone [endoplasmic reticulum] + 21-hydroxyallopregnanolone [cytosol] + 27alpha-hydroxy-7-dehydrocholesterol [cytosol] + 2-hydroxy-17beta-estradiol-1-S-glutathione [cytosol] + 2-hydroxy-17beta-estradiol-1-S-glutathione [mitochondria] + 2-hydroxy-17beta-estradiol-1-S-glutathione [peroxisome] + 2-hydroxy-17beta-estradiol-1-S-glutathione [endoplasmic reticulum] + 2-hydroxy-17beta-estradiol-4-S-glutathione [cytosol] + 2-hydroxy-17beta-estradiol-4-S-glutathione [mitochondria] + 2-hydroxy-17beta-estradiol-4-S-glutathione [peroxisome] + 2-hydroxy-17beta-estradiol-4-S-glutathione [endoplasmic reticulum] + 2-hydroxy-3-methoxy-17beta-estradiol [cytosol] + 2-hydroxy-3-methoxyestrone [cytosol] + 2-hydroxyestradiol-17beta [lysosome] + 2-hydroxyestradiol-17beta [endoplasmic reticulum] + 2-hydroxyestrone-1-S-glutathione [cytosol] + 2-hydroxyestrone-1-S-glutathione [mitochondria] + 2-hydroxyestrone-1-S-glutathione [peroxisome] + 2-hydroxyestrone-1-S-glutathione [endoplasmic reticulum] + 2-hydroxyestrone-4-S-glutathione [cytosol] + 2-hydroxyestrone-4-S-glutathione [mitochondria] + 2-hydroxyestrone-4-S-glutathione [peroxisome] + 2-hydroxyestrone-4-S-glutathione [endoplasmic reticulum] + 2-methoxyestradiol-17beta [cytosol] + 2-methoxyestrone [cytosol] + 2-methoxyestrone [endoplasmic reticulum] + 3alpha,7alpha,12alpha,25-tetrahydroxy-5beta-cholestane-24-one [endoplasmic reticulum] + 3alpha-hydroxy-5alpha-pregnan-20-one [cytosol] + 3-monoiodo-L-thyronine [endoplasmic reticulum] + 3-O-methyldopa [cytosol] + 4-(2-amino-3-hydroxyphenyl)-4-oxobutanoic acid-O-glucoside [cytosol] + 4-(methylnitrosamino)-1-(1-oxido-3-pyridinyl)-1-butanone [cytosol] + 4,6,7-trihydroxy-1,2,3,4-tetrahydroisoquinoline [cytosol] + 4,6-dihydroxyquinoline [cytosol] + 4,8-dihydroxyquinoline [cytosol] + 4-hydroxy-17beta-estradiol-2-S-glutathione [cytosol] + 4-hydroxy-17beta-estradiol-2-S-glutathione [mitochondria] + 4-hydroxy-17beta-estradiol-2-S-glutathione [peroxisome] + 4-hydroxy-17beta-estradiol-2-S-glutathione [endoplasmic reticulum] + 4-hydroxy-2-nonenal [cytosol] + 4-hydroxyestrone-2-S-glutathione [cytosol] + 4-hydroxyestrone-2-S-glutathione [mitochondria] + 4-hydroxyestrone-2-S-glutathione [peroxisome] + 4-hydroxyestrone-2-S-glutathione [endoplasmic reticulum] + 4-methoxy-17beta-estradiol [cytosol] + 4-methoxyestrone [cytosol] + estrone-2,3-semiquinone [endoplasmic reticulum] + estrone-3,4-semiquinone [endoplasmic reticulum] + methaneselenol [cytosol] => steroids [extracellular]. steroids, no gene assigned.
- 0.505626 alanine [cytosol] + 0.35926 arginine [cytosol] + 0.279425 asparagine [cytosol] + 0.352607 aspartate [cytosol] + 20.7045 ATP [cytosol] + 0.020401 cholesterol [cytosol] + 0.011658 CL pool [cytosol] + 0.039036 CTP [cytosol] + 0.046571 cysteine [cytosol] + 0.013183 dATP [nucleus] + 0.009442 dCTP [nucleus] + 0.009898 dGTP [nucleus] + 0.013091 dTTP [nucleus] + 0.275194 glucose-6-phosphate [cytosol] + 0.385872 glutamate [cytosol] + 0.325996 glutamine [cytosol] + 0.538891 glycine [cytosol] + 0.036117 GTP [cytosol] + 20.6508 H2O [cytosol] + 0.126406 histidine [cytosol] + 0.286078 isoleucine [cytosol] + 0.545544 leucine [cytosol] + 0.592114 lysine [cytosol] + 0.153018 methionine [cytosol] + 0.154463 PC-LD pool [cytosol] + 0.055374 PE-LD pool [cytosol] + 0.259466 phenylalanine [cytosol] + 0.023315 PI pool [cytosol] + 0.412484 proline [cytosol] + 0.005829 PS-LD pool [cytosol] + 0.392525 serine [cytosol] + 0.017486 SM pool [cytosol] + 0.31269 threonine [cytosol] + 0.013306 tryptophan [cytosol] + 0.159671 tyrosine [cytosol] + 0.053446 UTP [cytosol] + 0.352607 valine [cytosol] + 0.002914 PG-CL pool [cytosol] => 20.6508 ADP [cytosol] + 20.6508 H+ [cytosol] + 20.6508 Pi [cytosol] + biomass [cytosol]. Generic Human Biomass Reaction, no gene assigned. Closed in the default model.
- 0.50563 alanine + 0.35926 arginine + 0.27942 asparagine + 0.35261 aspartate + 20.7045 ATP + 0.020401 cholesterol + 0.011658 CL pool + 0.039036 CTP + 0.046571 cysteine + 0.27519 glucose-6-phosphate + 0.38587 glutamate + 0.326 glutamine + 0.53889 glycine + 0.036117 GTP + 20.6508 H2O + 0.12641 histidine + 0.28608 isoleucine + 0.54554 leucine + 0.59211 lysine + 0.15302 methionine + 0.15446 PC-LD pool + 0.055374 PE-LD pool + 0.25947 phenylalanine + 0.023315 PI pool + 0.41248 proline + 0.005829 PS-LD pool + 0.39253 serine + 0.017486 SM pool + 0.31269 threonine + 0.013306 tryptophan + 0.15967 tyrosine + 0.053446 UTP + 0.35261 valine + 0.002914 PG-CL pool => 20.6508 ADP + 20.6508 H+ + 20.6508 Pi + biomass in the cytosol. Biomass maintenance reaction without replication precursors, no gene assigned. Closed in the default model.
- 20.7045 ATP + 0.020401 cholesterol + 0.011658 CL pool + 0.27519 glucose-6-phosphate + 20.6508 H2O + 0.15446 PC-LD pool + 0.055374 PE-LD pool + 0.023315 PI pool + 0.005829 PS-LD pool + 0.017486 SM pool + 0.002914 PG-CL pool => 20.6508 ADP + 20.6508 H+ + 20.6508 Pi + biomass in the cytosol. Biomass maintenance reaction without replication, transcription, and translation precursors, no gene assigned. Closed in the default model.
- 0.0721 glycyl-tRNA(gly) + 0.0801 L-alanyl-tRNA(ala) + 0.0512 L-arginyl-tRNA(arg) + 0.0375 L-asparaginyl-tRNA(asn) + 0.0556 L-aspartyl-tRNA(asp) + 0.0183 L-cysteinyl-tRNA(cys) + 0.0428 L-glutaminyl-tRNA(gln) + 0.0783 L-glutamyl-tRNA(glu) + 0.0228 L-histidyl-tRNA(his) + 0.0442 L-isoleucyl-tRNA(ile) + 0.0911 L-leucyl-tRNA(leu) + 0.0719 L-lysyl-tRNA(lys) + 0.0222 L-methionyl-tRNA(met) + 0.0368 L-phenylalanyl-tRNA(phe) + 0.051 L-prolyl-tRNA(pro) + 0.0661 L-seryl-tRNA(ser) + 0.0535 L-threonyl-tRNA(thr) + 0.0098 L-tryptophanyl-tRNA(trp) + 0.0281 L-tyrosyl-tRNA(tyr) + 0.0667 L-valyl-tRNA(val) => 0.0801 tRNA(ala) + 0.0512 tRNA(arg) + 0.0375 tRNA(asn) + 0.0556 tRNA(asp) + 0.0183 tRNA(cys) + 0.0428 tRNA(gln) + 0.0783 tRNA(glu) + 0.0721 tRNA(gly) + 0.0228 tRNA(his) + 0.0442 tRNA(ile) + 0.0911 tRNA(leu) + 0.0719 tRNA(lys) + 0.0222 tRNA(met) + 0.0368 tRNA(phe) + 0.051 tRNA(pro) + 0.0661 tRNA(ser) + 0.0535 tRNA(thr) + 0.0098 tRNA(trp) + 0.0281 tRNA(tyr) + 0.0667 tRNA(val) + protein pool biomass in the cytosol. Protein pool for biomass reaction, no gene assigned.
- 45 ATP [cytosol] + 0.0267 DNA [nucleus] + 45 H2O [cytosol] + 0.1124 RNA [cytosol] + 0.4062 glycogen [cytosol] + 0.0012 cofactor pool biomass [cytosol] + 5.3375 protein pool biomass [cytosol] + 0.2212 lipid pool biomass [cytosol] + 0.4835 metabolite pool biomass [cytosol] => 45 H+ [cytosol] + 45 Pi [cytosol] + biomass [cytosol]. Generic human cell biomass reaction, no gene assigned.
- 0.1155 cholesterol + 0.0115 cholesterol-ester pool + 0.0205 CL pool + 0.5029 PC-LD pool + 0.1905 PE-LD pool + 0.0692 PI pool + 0.019 PS-LD pool + 0.0613 SM pool + 0.0096 PG-CL pool => lipid pool biomass in the cytosol. Lipid pool for biomass reaction, no gene assigned.
- 0.0043 (S)-dihydroorotate + 0.0014 2,3-bisphospho-D-glycerate + 0.0022 3-phospho-D-glycerate + 0.0025 3-phosphoserine + 0.0002 acetyl-CoA + 0.0033 ADP + 0.0046 AKG + 0.0404 alanine + 0.0002 AMP + 0.0015 arginine + 0.0012 asparagine + 0.0865 aspartate + 0.0271 ATP + 0.0034 citrate + 0.0234 CoA + 0.0052 CTP + 0.0005 cysteine + 0.0001 dAMP + 0.0002 dCMP + 0.0094 DHAP + 0.0088 fructose-1,6-bisphosphate + 0.0006 fructose-6-phosphate + 0.0028 fumarate + 0.0008 GAP + 0.0002 GDP + 0.0039 glucose-6-phosphate + 0.3694 glutamate + 0.0998 glutamine + 0.0215 glycine + 0.0001 GMP + 0.0179 GSH + 0.0001 GSSG + 0.0039 GTP + 0.0024 histidine + 0.0002 isocitrate + 0.0102 isoleucine + 0.0102 leucine + 0.0029 lysine + 0.0081 malate + 0.0037 methionine + 0.0029 NAD+ + 0.0004 NADH + 0.0002 NADP+ + 0.0004 NADPH + 0.0049 phenylalanine + 0.0102 phenylpyruvate + 0.0071 proline + 0.034 pyruvate + 0.0002 ribose-5-phosphate + 0.0282 serine + 0.0388 threonine + 0.001 tryptophan + 0.0054 tyrosine + 0.0008 UDP + 0.0088 UDP-glucose + 0.0006 UDP-glucuronate + 0.052 UDP-N-acetylglucosamine + 0.0102 UTP + 0.0088 valine => metabolite pool biomass in the cytosol. Small metabolite pool for biomass reaction, no gene assigned.
- 0.0345 11-cis-retinol [cytosol] + 0.0172 18-hydroxy-all-trans-retinoate [cytosol] + 0.0172 18-hydroxy-all-trans-retinoate [endoplasmic reticulum] + 0.0172 24-oxo-1alpha,23,25-trihydroxyvitamin D3 [cytosol] + 0.0172 24-oxo-1alpha,23,25-trihydroxyvitamin D3 [mitochondria] + 0.0172 25-hydroxyvitamin D3-26,23-lactone [cytosol] + 0.0172 25-hydroxyvitamin D3-26,23-lactone [mitochondria] + 0.0345 3-carboxy-alpha-chromanol [cytosol] + 0.0172 4-hydroxyvitamin A1 [cytosol] + 0.0172 4-hydroxyvitamin A1 [endoplasmic reticulum] + 0.0172 4-OH-13-cis-retinal [cytosol] + 0.0172 4-OH-13-cis-retinal [endoplasmic reticulum] + 0.0172 4-OH-retinal [cytosol] + 0.0172 4-OH-retinal [endoplasmic reticulum] + 0.0345 4-oxo-13-cis-retinoate [endoplasmic reticulum] + 0.0172 4-oxo-9-cis-retinal [cytosol] + 0.0172 4-oxo-9-cis-retinal [endoplasmic reticulum] + 0.0172 4-oxo-9-cis-retinoyl-beta-glucuronide [cytosol] + 0.0172 4-oxo-9-cis-retinoyl-beta-glucuronide [endoplasmic reticulum] + 0.0172 4-oxo-all-trans-retinoate [cytosol] + 0.0172 4-oxo-all-trans-retinoate [endoplasmic reticulum] + 0.0345 4-oxoretinol [cytosol] + 0.0345 5,8-epoxy-13-cis-retinoate [cytosol] + 0.0345 9-cis-retinol [cytosol] + 0.0345 biotin [cytosol] + 0.0345 cobamide-coenzyme [mitochondria] + 0.0345 FADH2 [cytosol] + 0.0345 gamma-CEHC-glucuronide [cytosol] + 0.0345 heme [mitochondria] + 0.0345 L-carnitine [cytosol] + 0.0345 lipoic acid [cytosol] + 0.0345 N-retinylidene-N-retinylethanolamine [cytosol] + 0.0345 pyridoxal-phosphate [cytosol] + 0.0345 riboflavin [cytosol] + 0.0345 tetrahydrobiopterin [cytosol] + 0.0345 THF [cytosol] + 0.0345 thiamin-PP [cytosol] + 0.0345 ubiquinol [mitochondria] => cofactor pool biomass [cytosol]. Cofactors and vitamins pool for biomass reaction, no gene assigned.

Subsystem: Artificial reactions